Cellular respiration > glycolysis > cytosolic glycolysis > phosphofructokinase activities > pyrophosphate-dependent phosphofructokinase
Anthoceros agrestis, MapMan bin assignment (PLAZA 5.0)

Identifier: 2.1.1.1.2
Parent bin: Cellular respiration > glycolysis > cytosolic glycolysis > phosphofructokinase activities

Genes assigned to this bin (2):
- AagrBONN_evm.TU.Sc2ySwM_228.5184
- AagrBONN_evm.TU.Sc2ySwM_228.4948
